Organism: Dyadobacter jejuensis. Proteins placed by automatic annotation (unreviewed entries).

Other members. Genes: CLV98_101176 (A0A316ARE1)

Pathway: L-phenylalanine degradation (amino-acid degradation) in Dyadobacter jejuensis.
